Base excision repair - Thermoleptolyngbya sichuanensis
KEGG pathway theu03410
Organism: Thermoleptolyngbya sichuanensis (Prokaryotes > Bacteria > Cyanobacteriota > Thermoleptolyngbya)
Derived from the reference map by orthology, which does not show that the pathway is active here.
Class: Genetic Information Processing > Replication and repair

Genes
  nth (HPC62_00510): endonuclease III [K10773; EC 3.2.2.-, 4.2.99.18]
  mutY (HPC62_18570): A/G-specific adenine glycosylase [K03575; EC 3.2.2.31]
  HPC62_00900: DNA-3-methyladenine glycosylase [K03652; EC 3.2.2.21]
  HPC62_01445: DNA-formamidopyrimidine glycosylase [K10563; EC 3.2.2.23, 4.2.99.18]
  nei (HPC62_18640): endonuclease VIII [K05522; EC 3.2.2.-, 4.2.99.18]
  HPC62_09610: DNA-3-methyladenine glycosylase 2 family protein [K01247; EC 3.2.2.21]
  HPC62_16520: DNA-3-methyladenine glycosylase 2 family protein [K01247; EC 3.2.2.21]
  HPC62_03050: uracil-DNA glycosylase [K21929; EC 3.2.2.27]
  xth (HPC62_03070): exodeoxyribonuclease III [K01142; EC 3.1.11.2]
  polA (HPC62_11995): DNA polymerase I [K02335; EC 2.7.7.7]
  recJ (HPC62_06160): single-stranded-DNA-specific exonuclease RecJ [K07462; EC 3.1.-.-]
  recJ (HPC62_12615): single-stranded-DNA-specific exonuclease RecJ [K07462; EC 3.1.-.-]
  ligA (HPC62_04515): NAD-dependent DNA ligase LigA [K01972; EC 6.5.1.2]
